Steroid degradation in Erwinia carotovora subsp. atroseptica (strain SCRI 1043 / ATCC BAA-672)
Subsystem of Path2Models BMID000000140980, a genome-scale metabolic model of Erwinia carotovora subsp. atroseptica (strain SCRI 1043 / ATCC BAA-672). It holds 6 reactions.
The model assigns no subsystems; reactions are grouped by the KEGG pathway of their KEGG reaction, so a group may be only a fragment of its pathway. Arrows are two-way because the pipeline did not curate directions.

reaction | equation | compartment | EC | gene rule | PMID
4,5:9,10-diseco-3-hydroxy-5,9,17-trioxoandrosta-1(10),2-diene-4-oate hydrolase ( (2Z,4Z)-2-hydroxyhexa-2,4-dienoate-forming) | H2O + 3-Hydroxy-5,9,17-trioxo-4,5:9,10-disecoandrosta-1(10),2-dien-4-oate <=> H(+) + 2-Hydroxy-cis-hex-2,4-dienoate + 9,17-dioxo-1,2,3,4,10,19-hexanorandrostan-5-oate | intracellular | 3.7.1.17 | - | -
3,4-Dihydroxy-9,10-secoandrosta-1,3,5(10)-triene-9,17-dione:oxygen 4,5-oxidoreductase (decyclizing) | H(+) + 3-Hydroxy-5,9,17-trioxo-4,5:9,10-disecoandrosta-1(10),2-dien-4-oate <=> 3,4-dihydroxy-9,10-secoandrosta-1,3,5(10)-triene-9,17-dione + dioxygen | intracellular | 1.13.11.25 | - | -
3-hydroxy-9,10-secoandrosta-1,3,5(10)-triene-9,17-dione,FMNH2:oxygen oxidoreductase | H(+) + H2O + 3,4-dihydroxy-9,10-secoandrosta-1,3,5(10)-triene-9,17-dione + flavin mononucleotide <=> FMNH2 + dioxygen + 3-hydroxy-9,10-secoandrosta-1,3,5(10)-triene-9,17-dione | intracellular | 1.14.14.12 | - | -
R09885 | 3-hydroxy-9,10-secoandrosta-1,3,5(10)-triene-9,17-dione <=> 9alpha-hydroxyandrosta-1,4-diene-3,17-dione | intracellular | - | - | -
androsta-1,4-diene-3,17-dione,NADH:oxygen oxidoreductase (9alpha-hydroxylating) | H2O + 9alpha-hydroxyandrosta-1,4-diene-3,17-dione + NAD(+) <=> H(+) + NADH(2-) + androsta-1,4-diene-3,17-dione + dioxygen | intracellular | 1.14.13.142 | - | -
androstenedione:acceptor Delta1-oxidoreductase | androstenedione + an oxidized electron acceptor <=> AH2 + androsta-1,4-diene-3,17-dione | intracellular | 1.3.99.4 | - | -